Nitrogen metabolism in Acidiphilium angustum ATCC 35903
Subsystem of EMBL GEMs Acidiphilium angustum ATCC 35903, a genome-scale metabolic model of Acidiphilium angustum ATCC 35903. It holds 9 reactions and 8 genes.
The model file names no subsystems; reactions are grouped by the subsystem or pathway that their identifiers have in BiGG, VMH, KEGG or MetaCyc, so a group may be only a fragment of its pathway.

1. Allantoinase (ALLTN), EC 3.5.2.5
   Allantoin + H2O => Allantoate + H+  (cytosol)
   Genes: WP_029311115.1 or WP_029313016.1

2. Carbamate kinase (CBMKr), EC 2.7.2.2
   ATP + CO2 + Ammonium <=> ADP + Carbamoyl phosphate + 2 H+  (cytosol)
   Genes: WP_029312913.1

3. Cyanate aminohydrolase (CYNTAH), EC 4.2.1.104
   Cyanate + 3 H+ + Bicarbonate => 2 CO2 + Ammonium  (cytosol)
   Genes: WP_029312700.1

4. L-glutamate ferredoxin oxidoreductase (GLMS_syn), EC 1.4.7.1
   2-Oxoglutarate + L-Glutamine + 2 H+ + 2 Reduced ferredoxin => 2 L-Glutamate + 2 Oxidized ferredoxin  (cytosol)
   Genes: WP_029313686.1

5. GLYCL 2 (GLYCL_2), EC 2.1.2.10
   CO2 + 5,10-Methylenetetrahydrofolate + Nicotinamide adenine dinucleotide - reduced + Ammonium => Glycine + Nicotinamide adenine dinucleotide + 5,6,7,8-Tetrahydrofolate  (cytosol)
   Genes: WP_081849194.1

6. Carboxylic acid dissociation (H2CO3D)
   CO2 + H2O <=> Carbonic acid  (cytosol)
   Genes: WP_029311033.1

7. Ferredoxin-nitrate reductase (NAR_syn), EC 1.7.7.2
   2 H+ + Nitrate + 2 Reduced ferredoxin => H2O + Nitrite + 2 Oxidized ferredoxin  (cytosol)
   Genes: WP_029313282.1

8. Nitrate reductase (Menaquinol-8) (periplasm) (NO3R2bpp), EC 1.7.99.4
   Menaquinol 8 [cytosol] + Nitrate [periplasm] => Menaquinone 8 [cytosol] + H2O [periplasm] + Nitrite [periplasm]

9. Ureidoglycolate hydrolase (UGLYCH), EC 3.5.3.19
   2 H+ + H2O + (-)-Ureidoglycolate => CO2 + Glyoxylate + 2 Ammonium  (cytosol)

Genes: WP_029311115.1, WP_029313016.1, WP_029312913.1, WP_029312700.1, WP_029313686.1, WP_081849194.1, WP_029311033.1, WP_029313282.1